# Protein translocation > nucleus > nucleocytoplasmic transport > nuclear pore complex (NPC) > central subcomplex > nucleoporin (NUP35)

Organism: Acer truncatum
Source: MapMan bin assignment (PLAZA 5.0)

Genes assigned to this bin (1):
- Atru.chr1.3498

Identifier: 23.5.1.1.6.5
Parent bin: Protein translocation > nucleus > nucleocytoplasmic transport > nuclear pore complex (NPC) > central subcomplex
